Lyases: carbon-sulfur lyases (EC 4.4) in the metabolic network rhea_METTH of Methanothermobacter thermautotrophicus (strain ATCC 29096 / DSM 1053 / JCM 10044 / NBRC 100330 / Delta H) (Methanobacterium thermoautotrophicum)

- phosphosulfolactate synthase: (2R)-O-phospho-3-sulfolactate <=> H(+) + sulfite + phosphoenolpyruvate [generic compartment 1]. Genes: comA. EC 4.4.1.19
